Lipoic acid metabolism - Chlamydia pneumoniae TW-183
KEGG pathway cpt00785
Organism: Chlamydia pneumoniae TW-183 (Prokaryotes > Bacteria > Chlamydiota > Chlamydia)
Projected from a reference pathway through KEGG orthologs, so not all of it need apply to this organism.
Class: Metabolism > Metabolism of cofactors and vitamins

Pyruvate oxidation, pyruvate => acetyl-CoA (module M00307, complete in this genome)
1. Pyruvate + Thiamin diphosphate => 2-(alpha-Hydroxyethyl)thiamine diphosphate. Pyruvate + Thiamin diphosphate <=> 2-(alpha-Hydroxyethyl)thiamine diphosphate + CO2 (R00014, EC 1.2.4.1). Catalysed by pyruvate dehydrogenase E1 component subunit alpha: CpB0313; pyruvate dehydrogenase E1 component subunit beta: CpB0314.
2. 2-(alpha-Hydroxyethyl)thiamine diphosphate + Enzyme N6-(lipoyl)lysine <=> [Dihydrolipoyllysine-residue acetyltransferase] S-acetyldihydrolipoyllysine + Thiamin diphosphate (R03270, EC 1.2.4.1). Catalysed by pyruvate dehydrogenase E1 component subunit alpha: CpB0313; pyruvate dehydrogenase E1 component subunit beta: CpB0314.
3. [Dihydrolipoyllysine-residue acetyltransferase] S-acetyldihydrolipoyllysine => Acetyl-CoA + Enzyme N6-(dihydrolipoyl)lysine. Acetyl-CoA + Enzyme N6-(dihydrolipoyl)lysine <=> CoA + [Dihydrolipoyllysine-residue acetyltransferase] S-acetyldihydrolipoyllysine (R02569, EC 2.3.1.12). Catalysed by pyruvate dehydrogenase E2 component (dihydrolipoyllysine-residue acetyltransferase): CpB0315.
  Alternative to steps 1-3: Pyruvate => Acetyl-CoA. Pyruvate + CoA + NAD+ <=> Acetyl-CoA + CO2 + NADH + H+ (R00209, EC 1.2.1.104). Catalysed by pyruvate dehydrogenase E1 component subunit alpha: CpB0313; pyruvate dehydrogenase E1 component subunit beta: CpB0314; dihydrolipoyl dehydrogenase: CpB0862; pyruvate dehydrogenase E2 component (dihydrolipoyllysine-residue acetyltransferase): CpB0315.
4. Enzyme N6-(dihydrolipoyl)lysine <=> Enzyme N6-(lipoyl)lysine. Enzyme N6-(dihydrolipoyl)lysine + NAD+ <=> Enzyme N6-(lipoyl)lysine + NADH + H+ (R07618, EC 1.8.1.4). Catalysed by dihydrolipoyl dehydrogenase: CpB0862.

Lipoic acid biosynthesis, plants and bacteria, octanoyl-ACP => dihydrolipoyl-E2/H (module M00881, partly present)
1. Octanoyl-[acp] => [Lipoyl-carrier protein E2]-N6-octanoyl-L-lysine. Reaction R12427. No gene is listed for this step.
2. [Lipoyl-carrier protein E2]-N6-octanoyl-L-lysine => Enzyme N6-(dihydrolipoyl)lysine. [Lipoyl-carrier protein E2]-N6-octanoyl-L-lysine + [Fe-S] cluster scaffold protein carrying a [4Fe-4S]2+ cluster + 2 S-Adenosyl-L-methionine + 2 Reduced [2Fe-2S] ferredoxin + 8 H+ <=> Enzyme N6-(dihydrolipoyl)lysine + [Fe-S] cluster scaffold protein + 2 Hydrogen sulfide + 4 Fe2+ + 2 L-Methionine + 2 5'-Deoxyadenosine + 2 Oxidized [2Fe-2S] ferredoxin (R12423, EC 2.8.1.8). Catalysed by lipoyl synthase: CpB0861.
3. From the substrate of step 1: Octanoyl-[acp] => [Glycine cleavage system H]-N6-octanoyl-L-lysine. Reaction R12428. No gene is listed for this step.
4. [Glycine cleavage system H]-N6-octanoyl-L-lysine => Dihydrolipoylprotein. [Glycine cleavage system H]-N6-octanoyl-L-lysine + [Fe-S] cluster scaffold protein carrying a [4Fe-4S]2+ cluster + 2 S-Adenosyl-L-methionine + 2 Reduced [2Fe-2S] ferredoxin + 8 H+ <=> Dihydrolipoylprotein + [Fe-S] cluster scaffold protein + 2 Hydrogen sulfide + 4 Fe2+ + 2 L-Methionine + 2 5'-Deoxyadenosine + 2 Oxidized [2Fe-2S] ferredoxin (R12424, EC 2.8.1.8). Catalysed by lipoyl synthase: CpB0861.

Further reactions
  Dihydrolipoylprotein <=> Lipoylprotein. Dihydrolipoylprotein + NAD+ <=> Lipoylprotein + NADH + H+ (R03815, EC 1.8.1.4). Catalysed by dihydrolipoyl dehydrogenase: CpB0862.
  2-Oxoglutarate + Thiamin diphosphate => 3-Carboxy-1-hydroxypropyl-ThPP. 2-Oxoglutarate + Thiamin diphosphate <=> 3-Carboxy-1-hydroxypropyl-ThPP + CO2 (R00621, EC 1.2.4.2). Catalysed by 2-oxoglutarate dehydrogenase E1 component: CpB0390.
  3-Carboxy-1-hydroxypropyl-ThPP + Enzyme N6-(lipoyl)lysine <=> [Dihydrolipoyllysine-residue succinyltransferase] S-succinyldihydrolipoyllysine + Thiamin diphosphate (R03316, EC 1.2.4.2). Catalysed by 2-oxoglutarate dehydrogenase E1 component: CpB0390.
  Links Thiamin diphosphate + 3-Methyl-2-oxobutanoic acid and 2-Methyl-1-hydroxypropyl-ThPP. 3-Methyl-2-oxobutanoic acid + Thiamin diphosphate <=> 2-Methyl-1-hydroxypropyl-ThPP + CO2 (R07599, EC 1.2.4.4). Catalysed by 2-oxoisovalerate dehydrogenase E1 component: CpB0037.
  Links 2-Methyl-1-hydroxypropyl-ThPP + Enzyme N6-(lipoyl)lysine and Thiamin diphosphate + [Dihydrolipoyllysine-residue (2-methylpropanoyl)transferase] S-(2-methylpropanoyl)dihydrolipoyllysine. 2-Methyl-1-hydroxypropyl-ThPP + Enzyme N6-(lipoyl)lysine <=> [Dihydrolipoyllysine-residue (2-methylpropanoyl)transferase] S-(2-methylpropanoyl)dihydrolipoyllysine + Thiamin diphosphate (R07600, EC 1.2.4.4). Catalysed by 2-oxoisovalerate dehydrogenase E1 component: CpB0037.
  Links Thiamin diphosphate + 4-Methyl-2-oxopentanoate and 3-Methyl-1-hydroxybutyl-ThPP. 4-Methyl-2-oxopentanoate + Thiamin diphosphate <=> 3-Methyl-1-hydroxybutyl-ThPP + CO2 (R07601, EC 1.2.4.4). Catalysed by 2-oxoisovalerate dehydrogenase E1 component: CpB0037.
  Links 3-Methyl-1-hydroxybutyl-ThPP + Enzyme N6-(lipoyl)lysine and Thiamin diphosphate + [Dihydrolipoyllysine-residue (2-methylpropanoyl)transferase] S-(3-methylbutanoyl)dihydrolipoyllysine. 3-Methyl-1-hydroxybutyl-ThPP + Enzyme N6-(lipoyl)lysine <=> [Dihydrolipoyllysine-residue (2-methylpropanoyl)transferase] S-(3-methylbutanoyl)dihydrolipoyllysine + Thiamin diphosphate (R07602, EC 1.2.4.4). Catalysed by 2-oxoisovalerate dehydrogenase E1 component: CpB0037.
  Links Thiamin diphosphate + (S)-3-Methyl-2-oxopentanoic acid and 2-Methyl-1-hydroxybutyl-ThPP. (S)-3-Methyl-2-oxopentanoic acid + Thiamin diphosphate <=> 2-Methyl-1-hydroxybutyl-ThPP + CO2 (R07603, EC 1.2.4.4). Catalysed by 2-oxoisovalerate dehydrogenase E1 component: CpB0037.
  Links 2-Methyl-1-hydroxybutyl-ThPP + Enzyme N6-(lipoyl)lysine and Thiamin diphosphate + [Dihydrolipoyllysine-residue (2-methylpropanoyl)transferase] S-(2-methylbutanoyl)dihydrolipoyllysine. 2-Methyl-1-hydroxybutyl-ThPP + Enzyme N6-(lipoyl)lysine <=> [Dihydrolipoyllysine-residue (2-methylpropanoyl)transferase] S-(2-methylbutanoyl)dihydrolipoyllysine + Thiamin diphosphate (R07604, EC 1.2.4.4). Catalysed by 2-oxoisovalerate dehydrogenase E1 component: CpB0037.
  [Dihydrolipoyllysine-residue succinyltransferase] S-glutaryldihydrolipoyllysine => Enzyme N6-(dihydrolipoyl)lysine + Glutaryl-CoA. Glutaryl-CoA + Enzyme N6-(dihydrolipoyl)lysine <=> CoA + [Dihydrolipoyllysine-residue succinyltransferase] S-glutaryldihydrolipoyllysine (R02571, EC 2.3.1.61). Catalysed by 2-oxoglutarate dehydrogenase E2 component (dihydrolipoamide succinyltransferase): CpB0389, CpB0548.
  [Dihydrolipoyllysine-residue succinyltransferase] S-succinyldihydrolipoyllysine => Succinyl-CoA + Enzyme N6-(dihydrolipoyl)lysine. Succinyl-CoA + Enzyme N6-(dihydrolipoyl)lysine <=> CoA + [Dihydrolipoyllysine-residue succinyltransferase] S-succinyldihydrolipoyllysine (R02570, EC 2.3.1.61). Catalysed by 2-oxoglutarate dehydrogenase E2 component (dihydrolipoamide succinyltransferase): CpB0389, CpB0548.
  (R)-Lipoate => Lipoyl-AMP. ATP + (R)-Lipoate <=> Diphosphate + Lipoyl-AMP (R07770, EC 6.3.1.20). Catalysed by lipoate---protein ligase: CpB0644, CpB0452.
  Octanoic acid => [Lipoyl-carrier protein E2]-N6-octanoyl-L-lysine. ATP + Octanoic acid + Lipoyl-carrier protein E2 <=> [Lipoyl-carrier protein E2]-N6-octanoyl-L-lysine + AMP + Diphosphate (R12429, EC 6.3.1.20). Catalysed by lipoate---protein ligase: CpB0644, CpB0452.
  (R)-Lipoate => Lipoylprotein. ATP + (R)-Lipoate + Glycine cleavage system H <=> Lipoylprotein + AMP + Diphosphate (R12433, EC 6.3.1.20). Catalysed by lipoate---protein ligase: CpB0644, CpB0452.
  Dihydrolipoate => Dihydrolipoyl-AMP. ATP + Dihydrolipoate <=> Dihydrolipoyl-AMP + Diphosphate (R12434). Catalysed by lipoate---protein ligase: CpB0644, CpB0452.
  (R)-Lipoate => Enzyme N6-(lipoyl)lysine. ATP + (R)-Lipoate + Lipoyl-carrier protein E2 <=> Enzyme N6-(lipoyl)lysine + AMP + Diphosphate (R12449, EC 6.3.1.20). Catalysed by lipoate---protein ligase: CpB0644, CpB0452.

Other genes on the map
  CpB0449: glycine cleavage system protein H [K02437]

Modules complete in this genome
  Pyruvate oxidation, pyruvate => acetyl-CoA (M00307)
